# Mismatch repair - Actinobacillus pleuropneumoniae L20 (serotype 5b)
KEGG pathway apl03430
Organism: Actinobacillus pleuropneumoniae L20 (serotype 5b) (Prokaryotes > Bacteria > other Gammaproteobacteria > Actinobacillus)
Projected from a reference pathway through KEGG orthologs, so not all of it need apply to this organism.
Class: Genetic Information Processing > Replication and repair

Genes:
* mutS (APL_1602): DNA mismatch repair protein MutS [K03555]
* mutL (APL_1958): DNA mismatch repair protein mutL [K03572]
* mutH (APL_1109): DNA mismatch repair protein MutH [K03573]
* uvrD (APL_1326): DNA helicase II [K03657; EC 5.6.2.4]
* sbcB (APL_0673): exodeoxyribonuclease I [K01141; EC 3.1.11.1]
* xseA (APL_0817): putative exodeoxyribonuclease VII large subunit [K03601; EC 3.1.11.6]
* xseB (APL_0806): exodeoxyribonuclease VII small subunit [K03602; EC 3.1.11.6]
* recJ (APL_0459): single-stranded-DNA-specific exonuclease RecJ [K07462; EC 3.1.-.-]
* ssb (APL_0783): single-stranded DNA-binding protein [K03111]
* dnaE (APL_1105): DNA polymerase III subunit alpha [K02337; EC 2.7.7.7]
* dnaN (APL_0002): DNA polymerase III subunit beta [K02338; EC 2.7.7.7]
* dnaX (APL_0265): DNA polymerase III subunit gamma/tau [K02343; EC 2.7.7.7]
* holA (APL_0874): DNA polymerase III subunit delta [K02340; EC 2.7.7.7]
* holB (APL_1816): DNA polymerase III subunit delta [K02341; EC 2.7.7.7]
* dnaQ (APL_1282): DNA polymerase III subunit epsilon [K02342; EC 2.7.7.7]
* holC (APL_1505): DNA polymerase III subunit chi [K02339; EC 2.7.7.7]
* holD (APL_2006): DNA polymerase III psi subunit protein [K02344; EC 2.7.7.7]
* ligA (APL_1302): DNA ligase [K01972; EC 6.5.1.2]
* dam (APL_0192): DNA adenine methylase [K06223; EC 2.1.1.72]
* APL_0495: putative DNA-methyltransferase [K06223; EC 2.1.1.72]
